RNA degradation - Leisingera methylohalidivorans
KEGG pathway lmd03018
Organism: Leisingera methylohalidivorans (Prokaryotes > Bacteria > Alphaproteobacteria > Leisingera)
Derived from the reference map by orthology, which does not show that the pathway is active here.
Only part of this genome's gene assignments is listed here.
Class: Genetic Information Processing > Folding, sorting and degradation

Genes:
* METH_00070: polynucleotide phosphorylase [K00962; EC 2.7.7.8]
* METH_19980: poly(A) polymerase [K00970; EC 2.7.7.19]
* eno (METH_10790): enolase [K01689; EC 4.2.1.11]
* rho (METH_20120): transcription termination factor Rho [K03628]
* METH_18900: ATP-dependent DNA helicase RecQ [K03654; EC 5.6.2.4]
* METH_09870: RNA-binding protein Hfq [K03666]
* dnaK (METH_19810): molecular chaperone DnaK [K04043]
* groEL (METH_04895): molecular chaperone GroEL [K04077; EC 5.6.1.7]
* groEL (METH_17690): molecular chaperone GroEL [K04077; EC 5.6.1.7]
* METH_00465: DEAD/DEAH box helicase [K05592; EC 5.6.2.7]
* METH_05535: chemotaxis protein CheA [K08300; EC 3.1.26.12]
* METH_10485: ribonuclease [K08300; EC 3.1.26.12]
* METH_04120: DEAD/DEAH box helicase [K11927; EC 5.6.2.7]
* METH_10810: DEAD/DEAH box helicase [K11927; EC 5.6.2.7]
* METH_20890: ribonuclease R [K12573; EC 3.1.13.1]
* METH_02500: regulatory protein [K22468; EC 2.7.4.34]
* METH_10055: UDP-galactose-lipid carrier transferase [K22468; EC 2.7.4.34]
